Organism: Cardamine hirsuta
Source: MapMan bin assignment (PLAZA 5.0)

Proton:monovalent cation antiporter (28):
CARHR005080, CARHR006640, CARHR007950, CARHR007960, CARHR007970, CARHR007980, CARHR016840, CARHR046770, CARHR073060, CARHR092960, CARHR104780, CARHR121020, CARHR121050, CARHR121060, CARHR123540, CARHR125620, CARHR151060, CARHR151100, CARHR151110, CARHR161790, CARHR163620, CARHR190620, CARHR190630, CARHR212040, CARHR212050,
CARHR212860, CARHR231090, CARHR272290

Proton:potassium cation antiporter (7):
CARHR000530, CARHR248780, CARHR252720, CARHR264570, CARHR201380, CARHR110050, CARHR201390

MapMan bin: Solute transport > carrier-mediated transport > CPA superfamily > CPA-2 family
Identifier: 24.2.8.2
Parent bin: Solute transport > carrier-mediated transport > CPA superfamily
Child terms with annotated genes: Solute transport > carrier-mediated transport > CPA superfamily > CPA-2 family > proton:monovalent cation antiporter (CHX) (28); Solute transport > carrier-mediated transport > CPA superfamily > CPA-2 family > proton:potassium cation antiporter (KEA) (7)
